MapMan bin: RNA biosynthesis > transcriptional regulation > C2C2 transcription factor superfamily > transcription factor (YABBY)
Species: Allium sativum
Database: MapMan bin assignment (PLAZA 5.0)
Identifier: 15.5.1.4
Parent bin: RNA biosynthesis > transcriptional regulation > C2C2 transcription factor superfamily

Genes assigned to this bin (6):
Asa1G01403, Asa1G01520, Asa3G00953, Asa3G02304, Asa6G04305, Asa7G02575
